Pathway: Aminoacyl-tRNA biosynthesis - Methylomonas denitrificans
KEGG pathway mdn00970
Organism: Methylomonas denitrificans (Prokaryotes > Bacteria > other Gammaproteobacteria > Methylomonas)
Projected from a reference pathway through KEGG orthologs, so not all of it need apply to this organism.
Class: Genetic Information Processing > Translation

[Reactions]
* L-Asparaginyl-tRNA(Asn) => L-Aspartyl-tRNA(Asn). L-Asparaginyl-tRNA(Asn) + L-Glutamate + Orthophosphate + ADP <=> L-Aspartyl-tRNA(Asn) + L-Glutamine + ATP + H2O (R04212, EC 6.3.5.6). Catalysed by aspartyl-tRNA(Asn)/glutamyl-tRNA(Gln) amidotransferase subunit A: JT25_010305, JT25_013825; aspartyl-tRNA(Asn)/glutamyl-tRNA(Gln) amidotransferase subunit B: gatB (JT25_013815).
* Glutaminyl-tRNA => L-Glutamyl-tRNA(Gln). Glutaminyl-tRNA + L-Glutamate + Orthophosphate + ADP <=> L-Glutamyl-tRNA(Gln) + L-Glutamine + ATP + H2O (R03905, EC 6.3.5.7). Catalysed by aspartyl-tRNA(Asn)/glutamyl-tRNA(Gln) amidotransferase subunit A: JT25_010305, JT25_013825; aspartyl-tRNA(Asn)/glutamyl-tRNA(Gln) amidotransferase subunit B: gatB.
* L-Glutamate => L-Glutamyl-tRNA(Glu). tRNA(Glu) + L-Glutamate + ATP <=> L-Glutamyl-tRNA(Glu) + Diphosphate + AMP (R05578, EC 6.1.1.17). Catalysed by glutamyl-tRNA synthetase: JT25_000930.

[Other genes on the map]
* JT25_000925: tRNA-Ala [K14218]
* JT25_004070: tRNA-Ala [K14218]
* JT25_012410: tRNA-Ala [K14218]
* JT25_014165: tRNA-Ala [K14218]
* JT25_003410: tRNA-Arg [K14219]
* JT25_006450: tRNA-Arg [K14219]
* JT25_007510: tRNA-Arg [K14219]
* JT25_013975: tRNA-Arg [K14219]
* JT25_014010: tRNA-Arg [K14219]
* JT25_003405: tRNA-Asn [K14220]
* JT25_016220: tRNA-Asp [K14221]
* JT25_021470: tRNA-Asp [K14221]
* JT25_015315: tRNA-Cys [K14222]
* JT25_014620: tRNA-Gln [K14223]
* JT25_000915: tRNA-Glu [K14224]
* JT25_000920: tRNA-Glu [K14224]
* JT25_014645: tRNA-Gly [K14225]
* JT25_015310: tRNA-Gly [K14225]
* JT25_015320: tRNA-Gly [K14225]
* JT25_006445: tRNA-His [K14226]
* JT25_004075: tRNA-Ile [K14227]
* JT25_012405: tRNA-Ile [K14227]
* JT25_014160: tRNA-Ile [K14227]
* JT25_004730: tRNA-Leu [K14228]
* JT25_016185: tRNA-Leu [K14228]
* JT25_018755: tRNA-Leu [K14228]
* JT25_020535: tRNA-Leu [K14228]
* JT25_022175: tRNA-Leu [K14228]
* JT25_005680: tRNA-Lys [K14229]
* JT25_013010: tRNA-Met [K14230]
* JT25_020820: tRNA-Met [K14230]
* JT25_021675: tRNA-Met [K14230]
* JT25_017330: tRNA-Phe [K14231]
* JT25_017335: tRNA-Phe [K14231]
* JT25_006455: tRNA-Pro [K14232]
* JT25_023335: tRNA-Pro [K14232]
* JT25_003415: tRNA-Ser [K14233]
* JT25_010355: tRNA-Ser [K14233]
* JT25_019325: tRNA-Ser [K14233]
* JT25_003920: tRNA-Thr [K14234]
* JT25_007590: tRNA-Thr [K14234]
* JT25_014650: tRNA-Thr [K14234]
* JT25_014660: tRNA-Trp [K14235]
* JT25_014640: tRNA-Tyr [K14236]
* JT25_000805: tRNA-Val [K14237]
* JT25_016215: tRNA-Val [K14237]
* JT25_023380: tRNA-Val [K14237]
* JT25_013830: asparaginyl/glutamyl-tRNA amidotransferase subunit
